Organism: Oropetium thomaeum
Source: MapMan bin assignment (PLAZA 5.0)

Genes assigned to this bin (1):
- Ot_Chr2_g06459

MapMan bin: Cell cycle organisation > mitosis and meiosis > meiotic recombination > meiotic crossover > class I interference-sensitive crossover pathway > double Holliday junction resolving protein (MLH3)
Identifier: 13.3.5.5.1.6
Parent bin: Cell cycle organisation > mitosis and meiosis > meiotic recombination > meiotic crossover > class I interference-sensitive crossover pathway
